Pathway: Cysteine and methionine metabolism - Mangrovibacillus cuniculi
KEGG pathway mcui00270
Organism: Mangrovibacillus cuniculi (Prokaryotes > Bacteria > Bacilli > Mangrovibacillus)
Derived from the reference map by orthology, which does not show that the pathway is active here.
Class: Metabolism > Amino acid metabolism

Methionine salvage pathway (module M00034, complete in this genome):
1. L-Methionine => S-Adenosyl-L-methionine. Orthophosphate + Diphosphate + S-Adenosyl-L-methionine <=> ATP + L-Methionine + H2O (R00177, EC 2.5.1.6). Catalysed by S-adenosylmethionine synthetase: G8O30_10115.
2. S-Adenosyl-L-methionine => S-Adenosylmethioninamine. S-Adenosyl-L-methionine + H+ <=> S-Adenosylmethioninamine + CO2 (R00178, EC 4.1.1.50). Catalysed by S-adenosylmethionine decarboxylase: G8O30_09520.
3. S-Adenosylmethioninamine => 5'-Methylthioadenosine. S-Adenosylmethioninamine + Putrescine <=> 5'-Methylthioadenosine + Spermidine (R01920, EC 2.5.1.16). Catalysed by spermidine synthase: speE (G8O30_12700), G8O30_12950.
4. 5'-Methylthioadenosine => 5-Methylthio-D-ribose. 5'-Methylthioadenosine + H2O <=> Adenine + 5-Methylthio-D-ribose (R01401, EC 3.2.2.9). Catalysed by adenosylhomocysteine nucleosidase: G8O30_02460, mtnN (G8O30_08395).
5. 5-Methylthio-D-ribose => S-Methyl-5-thio-D-ribose 1-phosphate. ATP + 5-Methylthio-D-ribose <=> ADP + S-Methyl-5-thio-D-ribose 1-phosphate (R04143, EC 2.7.1.100). Catalysed by 5-methylthioribose kinase: G8O30_03745.
  Alternative to steps 4-5: 5'-Methylthioadenosine => S-Methyl-5-thio-D-ribose 1-phosphate. 5'-Methylthioadenosine + Orthophosphate <=> Adenine + S-Methyl-5-thio-D-ribose 1-phosphate (R01402, EC 2.4.2.28). Catalysed by purine-nucleoside/S-methyl-5'-thioadenosine phosphorylase / adenosine deaminase: pgeF (G8O30_04485).
6. S-Methyl-5-thio-D-ribose 1-phosphate <=> S-Methyl-5-thio-D-ribulose 1-phosphate (R04420, EC 5.3.1.23). Catalysed by methylthioribose-1-phosphate isomerase: mtnA (G8O30_03740).
7. S-Methyl-5-thio-D-ribulose 1-phosphate => 2,3-Diketo-5-methylthiopentyl-1-phosphate. S-Methyl-5-thio-D-ribulose 1-phosphate <=> 2,3-Diketo-5-methylthiopentyl-1-phosphate + H2O (R07392, EC 4.2.1.109). Catalysed by methylthioribulose-1-phosphate dehydratase: G8O30_03770.
8. 2,3-Diketo-5-methylthiopentyl-1-phosphate <=> 2-Hydroxy-3-keto-5-methylthiopentenyl-1-phosphate (R07393, EC 5.3.2.5). Catalysed by 2,3-diketo-5-methylthiopentyl-1-phosphate enolase: G8O30_03760.
9. 2-Hydroxy-3-keto-5-methylthiopentenyl-1-phosphate => 1,2-Dihydroxy-5-(methylthio)pent-1-en-3-one. 2-Hydroxy-3-keto-5-methylthiopentenyl-1-phosphate + H2O <=> 1,2-Dihydroxy-5-(methylthio)pent-1-en-3-one + Orthophosphate (R07394, EC 3.1.3.87). Catalysed by 2-hydroxy-3-keto-5-methylthiopentenyl-1-phosphate phosphatase: G8O30_03765.
10. 1,2-Dihydroxy-5-(methylthio)pent-1-en-3-one => 4-Methylthio-2-oxobutanoic acid. 1,2-Dihydroxy-5-(methylthio)pent-1-en-3-one + Oxygen <=> 4-Methylthio-2-oxobutanoic acid + Formate (R07364, EC 1.13.11.54). Catalysed by 1,2-dihydroxy-3-keto-5-methylthiopentene dioxygenase: G8O30_03775.
11. 4-Methylthio-2-oxobutanoic acid <=> L-Methionine. L-Glutamine + 4-Methylthio-2-oxobutanoic acid <=> 2-Oxoglutaramate + L-Methionine (R12507, EC 2.6.1.117). Catalysed by L-glutamine---4-(methylsulfanyl)-2-oxobutanoate aminotransferase: G8O30_03755.

Cysteine biosynthesis, methionine => cysteine (module M00609, complete in this genome):
1. L-Methionine => S-Adenosyl-L-methionine. Reaction R00177 (G8O30_10115), as in step 1 of module M00034.
2. S-Adenosyl-L-methionine <=> S-Adenosyl-L-homocysteine (R10404, EC 2.1.1.-). Catalysed by putative AdoMet-dependent methyltransferase: G8O30_08400.
3. S-Adenosyl-L-homocysteine => S-Ribosyl-L-homocysteine. S-Adenosyl-L-homocysteine + H2O <=> S-Ribosyl-L-homocysteine + Adenine (R00194, EC 3.2.2.9). Catalysed by adenosylhomocysteine nucleosidase: G8O30_02460, mtnN.
4. S-Ribosyl-L-homocysteine => L-Homocysteine. S-Ribosyl-L-homocysteine <=> (S)-4,5-Dihydroxypentane-2,3-dione + L-Homocysteine (R01291, EC 4.4.1.21). Catalysed by S-ribosylhomocysteine lyase: G8O30_10170.
5. L-Homocysteine => L-Cystathionine. O-Acetyl-L-serine + L-Homocysteine <=> L-Cystathionine + Acetate (R10305, EC 2.5.1.134). Catalysed by cystathionine beta-synthase (O-acetyl-L-serine): G8O30_08390.
6. L-Cystathionine <=> L-Cysteine. L-Cystathionine + H2O <=> L-Cysteine + Ammonia + 2-Oxobutanoate (R01001, EC 4.4.1.1). Catalysed by cystathionine gamma-lyase / homocysteine desulfhydrase: G8O30_08385.

Cysteine biosynthesis, serine => cysteine (module M00021, complete in this genome):
1. L-Serine <=> O-Acetyl-L-serine. L-Serine + Acetyl-CoA <=> O-Acetyl-L-serine + CoA (R00586, EC 2.3.1.30). Catalysed by serine O-acetyltransferase: cysE (G8O30_14255).
2. O-Acetyl-L-serine + Hydrogen sulfide => L-Cysteine. O-Acetyl-L-serine + Hydrogen sulfide <=> L-Cysteine + Acetate (R00897, EC 2.5.1.47). Catalysed by cysteine synthase: cysK (G8O30_09980), cysK (G8O30_14070).

Methionine biosynthesis, aspartate => homoserine => methionine (module M00017, partly present):
1. L-Aspartate => 4-Phospho-L-aspartate. ATP + L-Aspartate <=> ADP + 4-Phospho-L-aspartate (R00480, EC 2.7.2.4). Catalysed by aspartate kinase: G8O30_09360.
2. 4-Phospho-L-aspartate => L-Aspartate 4-semialdehyde. L-Aspartate 4-semialdehyde + Orthophosphate + NADP+ <=> 4-Phospho-L-aspartate + NADPH + H+ (R02291, EC 1.2.1.11). Catalysed by aspartate-semialdehyde dehydrogenase: asd (G8O30_05150).
3. L-Aspartate 4-semialdehyde <=> L-Homoserine. L-Homoserine + NAD+ <=> L-Aspartate 4-semialdehyde + NADH + H+ (R01773, EC 1.1.1.3). Catalysed by homoserine dehydrogenase: G8O30_11240. Alternatively: L-Homoserine + NADP+ <=> L-Aspartate 4-semialdehyde + NADPH + H+ (R01775, EC 1.1.1.3). Catalysed by homoserine dehydrogenase: G8O30_11240.
4. L-Homoserine <=> O-Succinyl-L-homoserine. Succinyl-CoA + L-Homoserine <=> CoA + O-Succinyl-L-homoserine (R01777, EC 2.3.1.46). Catalysed by homoserine O-acetyltransferase/O-succinyltransferase: G8O30_11245.
5. O-Succinyl-L-homoserine => L-Cystathionine. Reaction R03260. No gene is listed for this step.
6. From the product of step 3: L-Homoserine => O-Phospho-L-homoserine. ATP + L-Homoserine <=> ADP + O-Phospho-L-homoserine (R01771, EC 2.7.1.39). Catalysed by homoserine kinase: G8O30_05310.
7. O-Phospho-L-homoserine => L-Cystathionine. Reaction R13363. No gene is listed for this step.
8. L-Cystathionine => L-Homocysteine. Reaction R01286. No gene is listed for this step.
9. L-Homocysteine => L-Methionine. Reaction R00946 or R04405. No gene is listed for this step.

Further reactions:
  S-Adenosyl-L-methionine => S-Adenosyl-L-homocysteine. S-Adenosyl-L-methionine + DNA cytosine <=> S-Adenosyl-L-homocysteine + 5-Methylcytosine in DNA (R04858, EC 2.1.1.37). Catalysed by DNA (cytosine-5)-methyltransferase 1: dcm (G8O30_00570).
  Methanethiol => L-Methionine. O-Acetyl-L-homoserine + Methanethiol <=> L-Methionine + Acetate (R00651, EC 2.5.1.49). Catalysed by O-acetylhomoserine (thiol)-lyase: G8O30_11270.
  1,2-Dihydroxy-5-(methylthio)pent-1-en-3-one => 3-(Methylthio)propanoate. 1,2-Dihydroxy-5-(methylthio)pent-1-en-3-one + Oxygen <=> 3-(Methylthio)propanoate + Formate + CO (R07363, EC 1.13.11.53). Catalysed by 1,2-dihydroxy-3-keto-5-methylthiopentene dioxygenase: G8O30_03775.
  L-Homoserine => O-Acetyl-L-homoserine. Acetyl-CoA + L-Homoserine <=> CoA + O-Acetyl-L-homoserine (R01776, EC 2.3.1.31). Catalysed by homoserine O-acetyltransferase/O-succinyltransferase: G8O30_11245.
  O-Acetyl-L-homoserine => L-Homocysteine. O-Acetyl-L-homoserine + Hydrogen sulfide <=> L-Homocysteine + Acetate (R01287, EC 2.5.1.49). Catalysed by O-acetylhomoserine (thiol)-lyase: G8O30_11270.
  O-Acetyl-L-homoserine => L-Homocysteine. O-Acetyl-L-homoserine + Thiosulfate + Thioredoxin + H+ <=> L-Homocysteine + Sulfite + Thioredoxin disulfide + Acetate (R02026). Catalysed by O-acetylhomoserine (thiol)-lyase: G8O30_11270.
  2-Oxobutanoate <=> (S)-2-Aminobutanoate. (S)-2-Aminobutanoate + 2-Oxoglutarate <=> 2-Oxobutanoate + L-Glutamate (R10991, EC 2.6.1.42). Catalysed by branched-chain amino acid aminotransferase: G8O30_12910.
  L-Cysteine <=> Pyruvate. L-Cysteine + H2O <=> Hydrogen sulfide + Pyruvate + Ammonia (R00782, EC 4.4.1.1). Catalysed by cystathionine gamma-lyase / homocysteine desulfhydrase: G8O30_08385.
  3-Sulfino-L-alanine => 3-Sulfinylpyruvate. 3-Sulfino-L-alanine + 2-Oxoglutarate <=> 3-Sulfinylpyruvate + L-Glutamate (R02619, EC 2.6.1.1). Catalysed by aspartate aminotransferase: G8O30_06695.
  L-Cysteine <=> Mercaptopyruvate. L-Cysteine + 2-Oxoglutarate <=> Mercaptopyruvate + Glutamate (R00896, EC 2.6.1.1). Catalysed by aspartate aminotransferase: G8O30_06695.
  L-Cysteate <=> 3-Sulfopyruvate. L-Cysteate + 2-Oxoglutarate <=> 3-Sulfopyruvate + L-Glutamate (R02433, EC 2.6.1.1). Catalysed by aspartate aminotransferase: G8O30_06695.
  L-Cystine => Thiocysteine. L-Cystine + H2O <=> Pyruvate + Ammonia + Thiocysteine (R02408, EC 4.4.1.1). Catalysed by cystathionine gamma-lyase / homocysteine desulfhydrase: G8O30_08385.
  L-Serine => Dehydroalanine. L-Serine <=> Dehydroalanine + H2O (R00590, EC 4.3.1.17). Catalysed by L-serine dehydratase: sdaAB (G8O30_04690), sdaAA (G8O30_04695).
  O-Phospho-L-serine => L-Cysteine. O-Phospho-L-serine + Hydrogen sulfide <=> L-Cysteine + Orthophosphate (R07274, EC 2.5.1.47). Catalysed by cysteine synthase: cysK.
  L-Methionine S-oxide => L-Methionine. L-Methionine + Thioredoxin disulfide + H2O <=> L-Methionine S-oxide + Thioredoxin (R02025, EC 1.8.4.14). Catalysed by L-methionine (R)-S-oxide reductase: G8O30_09800.
  (2R)-3-Sulfolactate <=> 3-Sulfopyruvate. (2R)-3-Sulfolactate + NAD+ <=> 3-Sulfopyruvate + NADH + H+ (R07136, EC 1.1.1.37). Catalysed by malate dehydrogenase: mdh (G8O30_09575).

Modules complete in this genome:
  Cysteine biosynthesis, serine => cysteine (M00021)
  Methionine salvage pathway (M00034)
  Cysteine biosynthesis, methionine => cysteine (M00609)
